1,4-dihydroxy-2-naphthoate biosynthesis in Nocardia speluncae

Class: Quinol/quinone metabolism. Proteins placed by automatic annotation (unreviewed entries).

Sub-pathway: 1,4-dihydroxy-2-naphthoate from chorismate
Step 2 of 7: 2-succinyl-5-enolpyruvyl-6-hydroxy-3-cyclohexene-1-carboxylic-acid synthase (EC 2.2.1.9). Genes: menD (HGA13_32595, A0A846XRA5)
  isochorismate + 2-oxoglutarate + H(+) = 5-enolpyruvoyl-6-hydroxy-2-succinyl-cyclohex-3-ene-1-carboxylate + CO2 [RHEA:25593]
Step 4 of 7: o-succinylbenzoate synthase (EC 4.2.1.113). Genes: menC (HGA13_32275, A0A846XN00)
  (1R,6R)-6-hydroxy-2-succinyl-cyclohexa-2,4-diene-1-carboxylate = 2-succinylbenzoate + H2O [RHEA:10196]
Step 6 of 7: 1,4-dihydroxy-2-naphthoyl-CoA synthase (EC 4.1.3.36). Genes: menB (HGA13_32580, A0A846XP71)
  2-succinylbenzoyl-CoA + H(+) = 1,4-dihydroxy-2-naphthoyl-CoA + H2O [RHEA:26562]
